Two-component system - Litchfieldia suaedae
KEGG pathway csua02020
Organism: Litchfieldia suaedae (Prokaryotes > Bacteria > Bacilli > Litchfieldia)
Derived from the reference map by orthology, which does not show that the pathway is active here.
Class: Environmental Information Processing > Signal transduction

Interactions and regulation (reference wiring, genes placed by orthology):
- Orthophosphate is linked to IM538_18650 [phoR] (relation type not given).
- Bacitracin/Ramoplanin A2/Vancomycin is linked to IM538_02055 [liaS]/IM538_04205 [liaS] (relation type not given).
- IM538_06755 [desK]/IM538_12435 [desK] activates IM538_12430 [desR] by phosphorylation.
- IM538_12430 [desR] induces expression of IM538_12440 [FAD6].
- Oxygen is linked to IM538_15985 [resE] (relation type not given).
- Acetoacetate is linked to IM538_22100 [atoS] (relation type not given).
- Zinc cation/Lead is linked to IM538_22035 [zraS] (relation type not given).
- Bacitracin is linked to IM538_01795 [bceS] (relation type not given).
- The complex of IM538_01625 [cheA]/IM538_10935 [cheA] + IM538_06070 [mcp] group (IM538_06070 [mcp], IM538_16575 [mcp], IM538_21140 [mcp], IM538_21465 [mcp]) activates IM538_10885 [cheY] and IM538_10930 [cheB] by phosphorylation.
- IM538_10930 [cheB] inhibits IM538_06070 [mcp] group by demethylation.
- IM538_01630 [cheR]/IM538_15760 [cheR] activates IM538_06070 [mcp] group by methylation.
- IM538_08915 [kinC] activates spo0A by phosphorylation.
- IM538_06195 [kinD] activates spo0A by phosphorylation.
- IM538_06075 [kinE] activates spo0A by phosphorylation.

Genes:
- IM538_18720: NAD-dependent malic enzyme [K00027; EC 1.1.1.38]
- IM538_22275: cytochrome ubiquinol oxidase subunit I [K00425; EC 7.1.1.7]
- IM538_22270: cytochrome d ubiquinol oxidase subunit II [K00426; EC 7.1.1.7]
- IM538_01630: protein-glutamate O-methyltransferase CheR [K00575; EC 2.1.1.80]
- IM538_15760: protein-glutamate O-methyltransferase CheR [K00575; EC 2.1.1.80]
- IM538_04455: thiolase family protein [K00626; EC 2.3.1.9]
- IM538_04895: acetyl-CoA C-acetyltransferase [K00626; EC 2.3.1.9]
- IM538_16245: acetyl-CoA C-acetyltransferase [K00626; EC 2.3.1.9]
- IM538_22775: acetyl-CoA C-acetyltransferase [K00626; EC 2.3.1.9]
- IM538_14865: CoA transferase subunit A [K01034; EC 2.8.3.8, 2.8.3.9]
- IM538_14860: 3-oxoacid CoA-transferase subunit B [K01035; EC 2.8.3.8, 2.8.3.9]
- glsA (IM538_02525): glutaminase A [K01425; EC 3.5.1.2]
- glnA (IM538_11305): type I glutamate--ammonia ligase [K01915; EC 6.3.1.2]
- IM538_17245: PstS family phosphate ABC transporter substrate-binding protein [K02040]
- IM538_10135: heme A synthase [K02259; EC 1.17.99.9]
- IM538_19225: COX15/CtaA family protein [K02259; EC 1.17.99.9]
- cpaB (IM538_05020): pilus assembly protein CpaB [K02279]
- IM538_05030: CpaF family protein [K02283; EC 7.4.2.8]
- dnaA (IM538_00005): chromosomal replication initiator protein [K02313]
- flgM (IM538_21240): negative regulator of flagellin synthesis FlgM [K02398]
- IM538_21190: PD40 domain-containing protein [K02406]
- IM538_01940: PAS domain S-box protein [K02491; EC 2.7.13.3]
- IM538_03655: PAS domain S-box protein [K02491; EC 2.7.13.3]
- IM538_05855: PAS domain-containing protein [K02491; EC 2.7.13.3]
- IM538_07925: MEDS domain-containing protein [K02491; EC 2.7.13.3]
- IM538_09720: PAS domain S-box protein [K02491; EC 2.7.13.3]
- IM538_12885: PAS domain S-box protein [K02491; EC 2.7.13.3]
- motA (IM538_06265): flagellar motor stator protein MotA [K02556]
- rpoN (IM538_20815): RNA polymerase sigma-54 factor [K03092]
- IM538_06070: methyl-accepting chemotaxis protein [K03406]
- IM538_16575: chemotaxis protein [K03406]
- IM538_21140: hypothetical protein [K03406]
- IM538_21465: methyl-accepting chemotaxis protein [K03406]
- IM538_01625: response regulator [K03407; EC 2.7.13.3]
- IM538_10935: chemotaxis protein CheA [K03407; EC 2.7.13.3]
- IM538_10930: chemotaxis response regulator protein-glutamate methylesterase [K03412; EC 3.1.1.61, 3.5.1.44]
- IM538_10885: response regulator [K03413]
- IM538_09615: trypsin-like peptidase domain-containing protein [K04771; EC 3.4.21.107]
- IM538_14535: M15 family metallopeptidase [K07260; EC 3.4.17.14]
- IM538_18650: PAS domain-containing protein [K07636; EC 2.7.13.3]
- IM538_15985: HAMP domain-containing protein [K07651; EC 2.7.13.3]
- walK (IM538_23275): cell wall metabolism sensor histidine kinase WalK [K07652; EC 2.7.13.3]
- IM538_22070: PDZ domain-containing protein [K07680; EC 2.7.13.3]
- IM538_12430: response regulator transcription factor [K07693]
- IM538_02090: ATP-binding protein [K07697; EC 2.7.13.3]
- IM538_09760: two-component sensor histidine kinase [K07697; EC 2.7.13.3]
- IM538_11395: two-component sensor histidine kinase [K07697; EC 2.7.13.3]
- IM538_12120: ATP-binding protein [K07697; EC 2.7.13.3]
- IM538_15065: HAMP domain-containing protein [K07697; EC 2.7.13.3]
- IM538_23185: HAMP domain-containing histidine kinase [K07697; EC 2.7.13.3]
- IM538_08915: PAS domain S-box protein [K07698; EC 2.7.13.3]
- spo0A (IM538_16505): two-component system, response regulator, stage 0 sporulation protein A [K07699]
- IM538_22035: GHKL domain-containing protein [K07709; EC 2.7.13.3]
- IM538_22100: PAS domain-containing protein [K07710; EC 2.7.13.3]
- IM538_21290: sensor histidine kinase [K07777; EC 2.7.13.3]
- IM538_06755: sensor histidine kinase [K07778; EC 2.7.13.3]
- IM538_12435: sensor histidine kinase [K07778; EC 2.7.13.3]
- IM538_21005: MFS transporter, NRE family, putaive nickel resistance protein [K07785]
- IM538_03205: OFA family MFS transporter [K08177]
- IM538_06405: OFA family MFS transporter [K08177]
- IM538_14700: FtsX-like permease family protein [K09813]
- IM538_14695: ABC transporter ATP-binding protein [K09814; EC 7.6.2.-]
- IM538_12440: fatty acid desaturase [K10255; EC 1.14.19.23, 1.14.19.45]
- IM538_02055: sensor histidine kinase [K11617; EC 2.7.13.3]
- IM538_04205: sensor histidine kinase [K11617; EC 2.7.13.3]
- IM538_02050: cell wall-active antibiotics response protein [K11622]
- IM538_04200: cell wall-active antibiotics response protein [K11622]
- IM538_01795: sensor histidine kinase [K11629; EC 2.7.13.3]
- IM538_01790: ABC transporter ATP-binding protein [K11631]
- IM538_07855: ABC transporter ATP-binding protein [K11631]
- IM538_01785: ABC transporter permease [K11632]
- IM538_07860: FtsX-like permease family protein [K11632]
- IM538_03590: TRAP transporter substrate-binding protein [K11688]
- IM538_03595: TRAP transporter small permease [K11689]
- IM538_03600: TRAP transporter large permease [K11690]
- IM538_06195: two-component sensor histidine kinase [K13532; EC 2.7.13.3]
- IM538_06075: PAS domain S-box protein [K13533; EC 2.7.13.3]
- IM538_07865: sensor histidine kinase [K19081; EC 2.7.13.3]
- IM538_03340: two-component system, response regulator HptR [K25213]
- IM538_02260: low molecular weight phosphotyrosine protein phosphatase [K25307; EC 3.1.3.48]
